Histidine metabolism in Providencia burhodogranariea DSM 19968
Subsystem of AGORA2 Providencia burhodogranariea DSM 19968, a genome-scale metabolic model of Providencia burhodogranariea DSM 19968, version 2.01. It holds 16 reactions and 16 genes.
Reactions are grouped by the subsystem they have in other AGORA2 strains.

reaction | equation | compartment | EC | gene rule | PMID
ATPPRT: ATP phosphoribosyltransferase | ATP + 5-Phospho-alpha-D-ribose 1-diphosphate => Diphosphate + 1-(5-Phosphoribosyl)-ATP | cytoplasm | 2.4.2.17 | OOA_RS09615 | -
PRATPP: phosphoribosyl-ATP pyrophosphatase | H2O + 1-(5-Phosphoribosyl)-ATP => H+ + Diphosphate + 1-(5-Phosphoribosyl)-AMP | cytoplasm | 3.6.1.31 | OOA_RS09650 and OOA_RS09650 | -
PRAMPC: phosphoribosyl-AMP cyclohydrolase | H2O + 1-(5-Phosphoribosyl)-AMP => 1-(5-Phosphoribosyl)-5-[(5-phosphoribosylamino)methylideneamino]imidazole-4-carboxamide | cytoplasm | 3.5.4.19 | OOA_RS09650 and OOA_RS09650 | -
PRMICI: 1-(5-phosphoribosyl)-5-[(5-phosphoribosylamino)methylideneamino)imidazole-4-carboxamide isomerase | 1-(5-Phosphoribosyl)-5-[(5-phosphoribosylamino)methylideneamino]imidazole-4-carboxamide <=> 5-[(5-phospho-1-deoxyribulos-1-ylamino)methylideneamino]-1-(5-phosphoribosyl)imidazole-4-carboxamide | cytoplasm | 5.3.1.16 | OOA_RS09640 | -
IG3PS: Imidazole-glycerol-3-phosphate synthase | L-glutamine + 5-[(5-phospho-1-deoxyribulos-1-ylamino)methylideneamino]-1-(5-phosphoribosyl)imidazole-4-carboxamide => 5-Amino-1-(5-Phospho-D-ribosyl)imidazole-4-carboxamide + D-erythro-1-(Imidazol-4-yl)glycerol 3-phosphate + L-glutamate + H+ | cytoplasm | 2.4.2.- | OOA_RS09635 and OOA_RS09645 | -
IGPDH: imidazoleglycerol-phosphate dehydratase | D-erythro-1-(Imidazol-4-yl)glycerol 3-phosphate => H2O + 3-(Imidazol-4-yl)-2-oxopropyl phosphate | cytoplasm | 4.2.1.19 | OOA_RS09630 | -
HSTPTr: Histidinol-phosphate aminotransferase (EC 2.6.1.9) | 2-Oxoglutarate + L-Histidinol phosphate <=> L-glutamate + 3-(Imidazol-4-yl)-2-oxopropyl phosphate | cytoplasm | 2.6.1.9 | OOA_RS09625 and unknown gene | -
HISTP: histidinol-phosphatase | H2O + L-Histidinol phosphate => L-Histidinol + phosphate | cytoplasm | 3.1.3.15 | OOA_RS06025 or OOA_RS09630 | -
HISTDOX: L-histidinol:NAD+ oxidoreductase | L-Histidinol + NAD+ <=> H+ + L-Histidinal + NADH | cytoplasm | - | OOA_RS09620 | -
HISTLOX: L-histidinal:NAD+ oxidoreductase | H2O + L-Histidinal + NAD+ => 2 H+ + L-histidine + NADH | cytoplasm | - | OOA_RS09620 | -
HISD: Histidase | L-histidine => Ammonium + Urocanate | cytoplasm | 4.3.1.3 | OOA_RS03120 | -
URCN: Urocanase | H2O + Urocanate => 4-Imidazolone-5-propanoate | cytoplasm | 4.2.1.49 | OOA_RS03115 or OOA_RS12855 | -
IZPN: Imidazolonepropionase | 4-Imidazolone-5-propanoate + H2O => N-Formimidoyl-L-glutamate + H+ | cytoplasm | 3.5.2.7 | OOA_RS03105 | -
FGLU: formimidoylglutamase | N-Formimidoyl-L-glutamate + H2O + H+ => Formamide + L-glutamate | cytoplasm | 3.5.3.8 | OOA_RS02180 | -
IMACTD: Imidazole Acetaldeyde Dehydrogenase | H2O + imidazole-4-acetaldehyde + NAD+ => 2 H+ + imidazol-4-ylacetate + NADH | cytoplasm | 1.2.1.3 | OOA_RS06615 | -
INHINDH: iad[c] amidohydrolase | H2O + Indole-3-acetamide => indole-3-acetate + Ammonium | cytoplasm | 3.5.1.4 | OOA_RS08900 | -

Genes: OOA_RS09615, OOA_RS02180, OOA_RS03120, OOA_RS09620, OOA_RS06025, OOA_RS09630, OOA_RS09625, OOA_RS09635, OOA_RS09645, OOA_RS06615, OOA_RS08900, OOA_RS03105, OOA_RS09650, OOA_RS09640, OOA_RS03115, OOA_RS12855